Pathway: Nitrogen metabolism - Leuconostoc garlicum
KEGG pathway lgc00910
Organism: Leuconostoc garlicum (Prokaryotes > Bacteria > Bacilli > Leuconostoc)
The steps and any description are KEGG's general ones. This genome's genes are matched to them by orthology.
Class: Metabolism > Energy metabolism

## Reactions
* Ammonia => L-Glutamine. ATP + L-Glutamate + Ammonia <=> ADP + Orthophosphate + L-Glutamine (R00253, EC 6.3.1.2). Catalysed by glutamine synthetase: A9176_08005.
* CO2 => HCO3-. HCO3- + H+ <=> CO2 + H2O (R10092, EC 4.2.1.1). Catalysed by carbonic anhydrase: A9176_02970.
